Myxococcus xanthus KF4.3.9c1
============================

Carbohydrate-active enzymes of this genome, by CAZy family (locus or protein name [GenBank protein]).
Taxonomy ID: 34
Lineage: cellular organisms; Bacteria; Pseudomonadati; Myxococcota; Myxococcia; Myxococcales; Cystobacterineae; Myxococcaceae; Myxococcus
Glycoside Hydrolases (GH) in 54 proteins; GlycosylTransferases (GT) in 73 proteins; Polysaccharide Lyases (PL) in 5 proteins; Carbohydrate Esterases (CE) in 3 proteins; Auxiliary Activitys (AA) in 1 proteins; Carbohydrate-Binding Modules (CBM) in 37 proteins

GH1 (2): BHS07_33450 [QDE86044.1]; BHS07_32260 [QDE85827.1]
GH3 (1): BHS07_33760 [QDE86099.1]
GH5 (1): BHS07_20705 [QDE83783.1]
GH13 (4): BHS07_07465 [QDE86969.1]; BHS07_18840 [QDE83450.1]; BHS07_18905 [QDE83462.1]; BHS07_18845 [QDE83451.1]
GH13+CBM20 (1): BHS07_27575 [QDE84993.1]
GH15 (3): BHS07_36440 [QDE86585.1]; BHS07_37645 [QDE86789.1]; BHS07_00225 [QDE80110.1]
GH16 (1): BHS07_33425 [QDE86039.1]
GH16+CBM61 (1): BHS07_24385 [QDE84441.1]
GH18 (1): BHS07_10855 [QDE82002.1]
GH23 (9): BHS07_32575 [QDE85885.1]; BHS07_14935 [QDE82744.1]; BHS07_00975 [QDE80249.1]; BHS07_00495 [QDE80159.1]; BHS07_20515 [QDE83748.1]; BHS07_18155 (fragment) [QDE83327.1]; BHS07_16550 [QDE83036.1]; BHS07_23360 [QDE84258.1]; BHS07_16635 [QDE83053.1]
GH23+CBM50+CBM50+CBM50 (1): BHS07_29045 [QDE85248.1]
GH43 (1): BHS07_27005 [QDE84896.1]
GH44 (1): BHS07_37825 [QDE87446.1]
GH57 (1): BHS07_14485 [QDE82668.1]
GH71 (1): BHS07_32110 [QDE85801.1]
GH77 (2): BHS07_33035 [QDE85967.1]; BHS07_02610 [QDE80532.1]
GH102 (1): BHS07_37155 [QDE86711.1]
GH123 (1): BHS07_12605 [QDE82323.1]
GH128 (1): BHS07_21715 [QDE87181.1]
GH171 (1): BHS07_21255 [QDE83879.1]
GH183+CBMnc+CBMnc (1): BHS07_23250 [QDE84239.1]
GH186 (1): BHS07_11345 [QDE82087.1]
GH191 (1): BHS07_32185 [QDE85814.1]
GHnc (1): BHS07_37225 [QDE86725.1]
GT1 (3): BHS07_06830 [QDE81304.1]; BHS07_01450 [QDE80335.1]; BHS07_02925 [QDE80591.1]
GT2 (19): BHS07_23890 [QDE84348.1]; BHS07_37720 [QDE86801.1]; BHS07_29290 [QDE85293.1]; BHS07_27375 [QDE87267.1]; BHS07_34605 [QDE86257.1]; BHS07_37815 [QDE86817.1]; BHS07_27540 [QDE84986.1]; BHS07_17290 [QDE83170.1]; BHS07_06915 [QDE81321.1]; BHS07_23305 [QDE84250.1]; BHS07_05155 [QDE80996.1]; BHS07_04440 [QDE80858.1]; BHS07_11335 [QDE82085.1]; BHS07_09280 [QDE81726.1]; BHS07_05215 [QDE81008.1]; BHS07_23315 [QDE84251.1]; BHS07_05220 [QDE81009.1]; BHS07_11210 [QDE82064.1]; BHS07_17220 [QDE83157.1]
GT2+GT2+GT4 (1): BHS07_23325 [QDE84253.1]
GT4 (27): BHS07_31715 [QDE85734.1]; BHS07_36670 [QDE86627.1]; BHS07_37785 [QDE86812.1]; BHS07_32285 [QDE85832.1]; BHS07_27360 [QDE87266.1]; BHS07_36665 [QDE86626.1]; BHS07_14130 [QDE87071.1]; BHS07_37805 [QDE86815.1]; BHS07_14655 [QDE82699.1]; BHS07_05245 [QDE81014.1]; BHS07_18520 [QDE83392.1]; BHS07_05190 [QDE81003.1]; BHS07_11230 [QDE82067.1]; BHS07_23860 [QDE84343.1]; BHS07_05180 [QDE81001.1]; BHS07_14475 [QDE82666.1]; BHS07_23290 [QDE84247.1]; BHS07_05165 [QDE80998.1]; BHS07_05170 [QDE80999.1]; BHS07_16140 [QDE82958.1]; BHS07_05185 [QDE81002.1]; BHS07_14135 [QDE82602.1]; BHS07_05195 [QDE81004.1]; BHS07_03920 [QDE80768.1]; BHS07_05200 [QDE81005.1]; BHS07_16145 [QDE82959.1]; BHS07_23855 (fragment) [QDE84342.1]
GT4+GT2 (1): BHS07_23300 [QDE84249.1]
GT4+GT4 (1): BHS07_27365 [QDE84956.1]
GT5 (1): BHS07_06280 [QDE81199.1]
GT9 (1): BHS07_23835 [QDE84339.1]
GT19 (1): BHS07_23885 [QDE84347.1]
GT20 (1): BHS07_05995 [QDE81150.1]
GT21 (1): BHS07_24260 [QDE84417.1]
GT26 (1): BHS07_37830 [QDE86819.1]
GT28 (1): BHS07_28605 [QDE87291.1]
GT30 (1): BHS07_23865 [QDE84344.1]
GT35 (1): BHS07_29725 [QDE85375.1]
GT51 (4): BHS07_27170 [QDE84924.1]; BHS07_26520 [QDE87249.1]; BHS07_30170 [QDE85455.1]; BHS07_11510 [QDE82116.1]
GT119 (2): BHS07_12655 [QDE82333.1]; BHS07_28610 [QDE85170.1]
GT121 (1): BHS07_14650 [QDE82698.1]
GTnc (3): BHS07_27555 [QDE84989.1]; BHS07_26475 [QDE84812.1]; BHS07_09225 [QDE86998.1]
PL9 (1): BHS07_31885 [QDE85766.1]
PL12 (1): BHS07_12865 [QDE82372.1]
PLnc (3): BHS07_35050 [QDE86339.1]; BHS07_24940 [QDE84537.1]; BHS07_14760 [QDE82718.1]
CE1 (1): BHS07_00090 [QDE80086.1]
CE11 (1): BHS07_25420 [QDE84622.1]
CEnc+CBM8 (1): BHS07_07215 [QDE81379.1]
AA10+CBM73 (1): BHS07_14210 [QDE82617.1]
CBM4+GH6 (1): BHS07_24475 [QDE84457.1]
CBM8+GH18 (2): BHS07_07955 [QDE81508.1]; BHS07_06110 [QDE81169.1]
CBM12+GH18 (2): BHS07_30650 [QDE85542.1]; BHS07_14170 [QDE82609.1]
CBM13 (1): BHS07_27910 [QDE85048.1]
CBM13+GH19 (1): BHS07_22955 [QDE84186.1]
CBM32 (4): BHS07_25180 [QDE84581.1]; BHS07_27045 [QDE84903.1]; BHS07_02680 [QDE80545.1]; BHS07_13945 [QDE82567.1]
CBM32+CBM32+GH3+CBM32 (1): BHS07_36050 [QDE87410.1]
CBM47 (1): BHS07_18640 [QDE83412.1]
CBM48+GH13 (6): BHS07_27505 [QDE84979.1]; BHS07_27585 [QDE84995.1]; BHS07_07470 [QDE81420.1]; BHS07_02095 [QDE80447.1]; BHS07_18830 [QDE83448.1]; BHS07_02675 [QDE80544.1]
CBM50 (8): BHS07_26865 [QDE84873.1]; BHS07_27985 [QDE85059.1]; BHS07_02790 [QDE80566.1]; BHS07_10955 [QDE82020.1]; BHS07_14515 [QDE82674.1]; BHS07_21730 [QDE83963.1]; BHS07_02045 [QDE80437.1]; BHS07_22580 [QDE84119.1]
CBM50+CBM50+CBM50+GH19 (1): BHS07_37555 [QDE86772.1]
CBM50+GH23 (1): BHS07_11075 [QDE82042.1]
CBM56 (1): BHS07_18960 [QDE83472.1]
CBM63 (1): BHS07_17795 [QDE83258.1]